# Purine metabolism - Serratia ficaria
KEGG pathway sfj00230
Organism: Serratia ficaria (Prokaryotes > Bacteria > Enterobacteria > Serratia)
The steps and any description are KEGG's general ones. This genome's genes are matched to them by orthology.
Class: Metabolism > Nucleotide metabolism

De novo purine biosynthesis, PRPP + glutamine => IMP (module M00048, complete in this genome)
1) 5-Phospho-alpha-D-ribose 1-diphosphate + L-Glutamine => 5-Phosphoribosylamine. 5-Phosphoribosylamine + Diphosphate + L-Glutamate <=> L-Glutamine + 5-Phospho-alpha-D-ribose 1-diphosphate + H2O (R01072, EC 2.4.2.14). Catalysed by amidophosphoribosyltransferase: purF (SAMEA4384070_3453).
2) 5-Phosphoribosylamine => 5'-Phosphoribosylglycinamide. ATP + 5-Phosphoribosylamine + Glycine <=> ADP + Orthophosphate + 5'-Phosphoribosylglycinamide (R04144, EC 6.3.4.13). Catalysed by phosphoribosylamine---glycine ligase: purD (SAMEA4384070_0282).
3) 5'-Phosphoribosylglycinamide => 5'-Phosphoribosyl-N-formylglycinamide. 10-Formyltetrahydrofolate + 5'-Phosphoribosylglycinamide <=> Tetrahydrofolate + 5'-Phosphoribosyl-N-formylglycinamide (R04325, EC 2.1.2.2). Catalysed by phosphoribosylglycinamide formyltransferase 1: purN (SAMEA4384070_3654). Alternatively: Formate + ATP + 5'-Phosphoribosylglycinamide <=> ADP + Orthophosphate + 5'-Phosphoribosyl-N-formylglycinamide (R06974, EC 6.3.1.21). Catalysed by phosphoribosylglycinamide formyltransferase 2: purT (SAMEA4384070_2850).
4) 5'-Phosphoribosyl-N-formylglycinamide => 2-(Formamido)-N1-(5'-phosphoribosyl)acetamidine. ATP + 5'-Phosphoribosyl-N-formylglycinamide + L-Glutamine + H2O <=> ADP + Orthophosphate + 2-(Formamido)-N1-(5'-phosphoribosyl)acetamidine + L-Glutamate (R04463, EC 6.3.5.3). Catalysed by phosphoribosylformylglycinamidine synthase: purL (SAMEA4384070_3766).
5) 2-(Formamido)-N1-(5'-phosphoribosyl)acetamidine => Aminoimidazole ribotide. ATP + 2-(Formamido)-N1-(5'-phosphoribosyl)acetamidine <=> ADP + Orthophosphate + Aminoimidazole ribotide (R04208, EC 6.3.3.1). Catalysed by phosphoribosylformylglycinamidine cyclo-ligase: purM (SAMEA4384070_3653).
6) Aminoimidazole ribotide => 5-Carboxyamino-1-(5-phospho-D-ribosyl)imidazole. ATP + Aminoimidazole ribotide + HCO3- <=> ADP + Orthophosphate + 5-Carboxyamino-1-(5-phospho-D-ribosyl)imidazole (R07404, EC 6.3.4.18). Catalysed by 5-(carboxyamino)imidazole ribonucleotide synthase: purK (SAMEA4384070_1191).
7) 5-Carboxyamino-1-(5-phospho-D-ribosyl)imidazole <=> 1-(5-Phospho-D-ribosyl)-5-amino-4-imidazolecarboxylate (R07405, EC 5.4.99.18). Catalysed by 5-(carboxyamino)imidazole ribonucleotide mutase: purE (SAMEA4384070_1192).
8) 1-(5-Phospho-D-ribosyl)-5-amino-4-imidazolecarboxylate <=> 1-(5'-Phosphoribosyl)-5-amino-4-(N-succinocarboxamide)-imidazole. ATP + 1-(5-Phospho-D-ribosyl)-5-amino-4-imidazolecarboxylate + L-Aspartate <=> ADP + Orthophosphate + 1-(5'-Phosphoribosyl)-5-amino-4-(N-succinocarboxamide)-imidazole (R04591, EC 6.3.2.6). Catalysed by phosphoribosylaminoimidazole-succinocarboxamide synthase: purC (SAMEA4384070_3631).
9) 1-(5'-Phosphoribosyl)-5-amino-4-(N-succinocarboxamide)-imidazole <=> 1-(5'-Phosphoribosyl)-5-amino-4-imidazolecarboxamide. 1-(5'-Phosphoribosyl)-5-amino-4-(N-succinocarboxamide)-imidazole <=> Fumarate + 1-(5'-Phosphoribosyl)-5-amino-4-imidazolecarboxamide (R04559, EC 4.3.2.2). Catalysed by adenylosuccinate lyase: purB (SAMEA4384070_2096).
10) 1-(5'-Phosphoribosyl)-5-amino-4-imidazolecarboxamide => 1-(5'-Phosphoribosyl)-5-formamido-4-imidazolecarboxamide. 10-Formyltetrahydrofolate + 1-(5'-Phosphoribosyl)-5-amino-4-imidazolecarboxamide <=> Tetrahydrofolate + 1-(5'-Phosphoribosyl)-5-formamido-4-imidazolecarboxamide (R04560, EC 2.1.2.3). Catalysed by phosphoribosylaminoimidazolecarboxamide formyltransferase / IMP cyclohydrolase: purH (SAMEA4384070_0283).
11) 1-(5'-Phosphoribosyl)-5-formamido-4-imidazolecarboxamide <=> IMP. IMP + H2O <=> 1-(5'-Phosphoribosyl)-5-formamido-4-imidazolecarboxamide (R01127, EC 3.5.4.10). Catalysed by phosphoribosylaminoimidazolecarboxamide formyltransferase / IMP cyclohydrolase: purH.

Adenine ribonucleotide degradation, AMP => Urate (module M00958, complete in this genome)
1) AMP => IMP. Reaction R00181. No gene is listed for this step.
2) IMP => Inosine. IMP + H2O <=> Inosine + Orthophosphate (R01126, EC 3.1.3.5, 3.1.3.-). Catalysed by 5'-nucleotidase: nagD (SAMEA4384070_1279); 5'/3'-nucleotidase: surE (SAMEA4384070_0857); 5'-nucleotidase / UDP-sugar diphosphatase: ushA (SAMEA4384070_1174); GMP/IMP 5'-nucleotidase: SAMEA4384070_4573.
3) From the substrate of step 1: AMP => Adenosine. AMP + H2O <=> Adenosine + Orthophosphate (R00183, EC 3.1.3.5). Catalysed by 5'-nucleotidase: nagD; 5'/3'-nucleotidase: surE; 5'-nucleotidase / UDP-sugar diphosphatase: ushA.
4) Adenosine => Inosine. Adenosine + H2O <=> Inosine + Ammonia (R01560, EC 3.5.4.4). Catalysed by adenosine deaminase: SAMEA4384070_2320; purine-nucleoside/S-methyl-5'-thioadenosine phosphorylase / adenosine deaminase: yfiH_1 (SAMEA4384070_0909).
5) Inosine <=> Hypoxanthine. Inosine + Orthophosphate <=> Hypoxanthine + alpha-D-Ribose 1-phosphate (R01863, EC 2.4.2.1). Catalysed by purine-nucleoside phosphorylase: deoD (SAMEA4384070_0692); purine-nucleoside/S-methyl-5'-thioadenosine phosphorylase / adenosine deaminase: yfiH_1; purine/pyrimidine-nucleoside phosphorylase: SAMEA4384070_1061.
6) Hypoxanthine => Xanthine. Hypoxanthine + NAD+ + H2O <=> Xanthine + NADH + H+ (R01768, EC 1.17.1.4). Catalysed by xanthine dehydrogenase small subunit: hcrC_1 (SAMEA4384070_2372); xanthine dehydrogenase large subunit: hcrA (SAMEA4384070_2373).
7) Xanthine => Urate. Xanthine + NAD+ + H2O <=> Urate + NADH + H+ (R02103, EC 1.17.1.4). Catalysed by xanthine dehydrogenase small subunit: hcrC_1; xanthine dehydrogenase large subunit: hcrA.

Guanine ribonucleotide biosynthesis, IMP => GDP,GTP (module M00050, complete in this genome)
1) IMP => Xanthosine 5'-phosphate. IMP + NAD+ + H2O <=> Xanthosine 5'-phosphate + NADH + H+ (R01130, EC 1.1.1.205). Catalysed by IMP dehydrogenase: guaB (SAMEA4384070_3714).
2) Xanthosine 5'-phosphate => GMP. ATP + Xanthosine 5'-phosphate + Ammonia <=> AMP + Diphosphate + GMP (R01230, EC 6.3.5.2). Catalysed by GMP synthase (glutamine-hydrolysing): SAMEA4384070_2610, guaA_1 (SAMEA4384070_3713), guaA_2 (SAMEA4384070_4280). Alternatively: ATP + Xanthosine 5'-phosphate + L-Glutamine + H2O <=> AMP + Diphosphate + GMP + L-Glutamate (R01231, EC 6.3.5.2). Catalysed by GMP synthase (glutamine-hydrolysing): SAMEA4384070_2610, guaA_1, guaA_2.
3) GMP <=> GDP. ATP + GMP <=> ADP + GDP (R00332, EC 2.7.4.8). Catalysed by guanylate kinase: gmk (SAMEA4384070_4785).
4) GDP <=> GTP. ATP + GDP <=> ADP + GTP (R00330, EC 2.7.4.6). Catalysed by nucleoside-diphosphate kinase: ndk (SAMEA4384070_3731).

Adenine ribonucleotide biosynthesis, IMP => ADP,ATP (module M00049, complete in this genome)
1) IMP => N6-(1,2-Dicarboxyethyl)-AMP. GTP + IMP + L-Aspartate <=> GDP + Orthophosphate + N6-(1,2-Dicarboxyethyl)-AMP (R01135, EC 6.3.4.4). Catalysed by adenylosuccinate synthase: purA (SAMEA4384070_0456).
2) N6-(1,2-Dicarboxyethyl)-AMP => AMP. N6-(1,2-Dicarboxyethyl)-AMP <=> Fumarate + AMP (R01083, EC 4.3.2.2). Catalysed by adenylosuccinate lyase: purB.
3) AMP <=> ADP. ATP + AMP <=> 2 ADP (R00127, EC 2.7.4.3). Catalysed by adenylate kinase: adk (SAMEA4384070_1166).
4) ADP <=> ATP. ATP + NDP <=> ADP + Nucleoside triphosphate (R00331, EC 2.7.4.6). Catalysed by nucleoside-diphosphate kinase: ndk.

Deoxyribonucleotide biosynthesis, ADP/GDP/CDP/UDP => dATP/dGTP/dCTP/dUTP (module M00053, complete in this genome)
1) ADP => dADP. dADP + Thioredoxin disulfide + H2O <=> Thioredoxin + ADP (R02017, EC 1.17.4.1). Catalysed by ribonucleoside-diphosphate reductase alpha chain: nrdA (SAMEA4384070_3387), nrdE (SAMEA4384070_3836); ribonucleoside-diphosphate reductase beta chain: nrdB (SAMEA4384070_3388), nrdF (SAMEA4384070_3837).
2) dADP <=> dATP. ATP + dADP <=> ADP + dATP (R01137, EC 2.7.4.6). Catalysed by nucleoside-diphosphate kinase: ndk.
3) New starting compound: GDP => dGDP. dGDP + Thioredoxin disulfide + H2O <=> GDP + Thioredoxin (R02019, EC 1.17.4.1). Catalysed by ribonucleoside-diphosphate reductase alpha chain: nrdA, nrdE; ribonucleoside-diphosphate reductase beta chain: nrdB, nrdF.
4) dGDP <=> dGTP. ATP + dGDP <=> ADP + dGTP (R01857, EC 2.7.4.6). Catalysed by nucleoside-diphosphate kinase: ndk.
5) New starting compound: CDP => dCDP. dCDP + Thioredoxin disulfide + H2O <=> Thioredoxin + CDP (R02024, EC 1.17.4.1). Catalysed by ribonucleoside-diphosphate reductase alpha chain: nrdA, nrdE; ribonucleoside-diphosphate reductase beta chain: nrdB, nrdF.
6) dCDP => dCTP. ATP + dCDP <=> ADP + dCTP (R02326, EC 2.7.4.6). Catalysed by nucleoside-diphosphate kinase: ndk.
7) New starting compound: UDP => dUDP. dUDP + Thioredoxin disulfide + H2O <=> Thioredoxin + UDP (R02018, EC 1.17.4.1). Catalysed by ribonucleoside-diphosphate reductase alpha chain: nrdA, nrdE; ribonucleoside-diphosphate reductase beta chain: nrdB, nrdF.
8) dUDP => dUTP. ATP + dUDP <=> ADP + dUTP (R02331, EC 2.7.4.6). Catalysed by nucleoside-diphosphate kinase: ndk.

Guanine ribonucleotide degradation, GMP => Urate (module M00959, complete in this genome)
1) GMP => Guanosine. GMP + H2O <=> Guanosine + Orthophosphate (R01227, EC 3.1.3.5, 3.1.3.-). Catalysed by 5'-nucleotidase: nagD; 5'/3'-nucleotidase: surE; 5'-nucleotidase / UDP-sugar diphosphatase: ushA; GMP/IMP 5'-nucleotidase: SAMEA4384070_4573.
2) Guanosine <=> Guanine. Guanosine + Orthophosphate <=> Guanine + alpha-D-Ribose 1-phosphate (R02147, EC 2.4.2.1). Catalysed by purine-nucleoside phosphorylase: deoD; purine-nucleoside/S-methyl-5'-thioadenosine phosphorylase / adenosine deaminase: yfiH_1; purine/pyrimidine-nucleoside phosphorylase: SAMEA4384070_1061.
3) Guanine => Xanthine. Guanine + H2O <=> Xanthine + Ammonia (R01676, EC 3.5.4.3). Catalysed by guanine deaminase: guaD (SAMEA4384070_2371).
4) Xanthine => Urate. Reaction R02103 (hcrC_1, hcrA), as in step 7 of module M00958.

Purine degradation, xanthine => urea (module M00546, partly present)
1) Xanthine => Urate. Reaction R02103 (hcrC_1, hcrA), as in step 7 of module M00958.
2) Urate => 5-Hydroxyisourate. Urate + NADH + H+ + Oxygen <=> 5-Hydroxyisourate + NAD+ + H2O (R09514, EC 1.14.13.113). Catalysed by FAD-dependent urate hydroxylase: xlnD (SAMEA4384070_2390).
3) 5-Hydroxyisourate => 5-Hydroxy-2-oxo-4-ureido-2,5-dihydro-1H-imidazole-5-carboxylate. 5-Hydroxyisourate + H2O <=> 5-Hydroxy-2-oxo-4-ureido-2,5-dihydro-1H-imidazole-5-carboxylate (R06601, EC 3.5.2.17). Catalysed by 5-hydroxyisourate hydrolase: hiuH (SAMEA4384070_0969).
4) 5-Hydroxy-2-oxo-4-ureido-2,5-dihydro-1H-imidazole-5-carboxylate => (S)-Allantoin. 5-Hydroxy-2-oxo-4-ureido-2,5-dihydro-1H-imidazole-5-carboxylate <=> (S)-Allantoin + CO2 (R06604, EC 4.1.1.97). Catalysed by 2-oxo-4-hydroxy-4-carboxy-5-ureidoimidazoline decarboxylase: uao (SAMEA4384070_0968).
5) (S)-Allantoin <=> Allantoate. (S)-Allantoin + H2O <=> Allantoate (R02425, EC 3.5.2.5). Catalysed by allantoinase: SAMEA4384070_0949.
6) Allantoate <=> Urea. Reaction R02422. No gene is listed for this step.

Further reactions
- D-Ribose 5-phosphate => 5-Phospho-alpha-D-ribose 1-diphosphate. ATP + D-Ribose 5-phosphate <=> AMP + 5-Phospho-alpha-D-ribose 1-diphosphate (R01049, EC 2.7.6.1). Catalysed by ribose-phosphate pyrophosphokinase: prs (SAMEA4384070_2057).
- 1-(5'-Phosphoribosyl)-5-amino-4-imidazolecarboxamide <=> 5-Amino-4-imidazolecarboxyamide. 1-(5'-Phosphoribosyl)-5-amino-4-imidazolecarboxamide + Diphosphate <=> 5-Amino-4-imidazolecarboxyamide + 5-Phospho-alpha-D-ribose 1-diphosphate (R04378, EC 2.4.2.7). Catalysed by adenine phosphoribosyltransferase: apt (SAMEA4384070_1161).
- AMP => Adenine. AMP + H2O <=> Adenine + D-Ribose 5-phosphate (R00182, EC 3.2.2.4). Catalysed by AMP nucleosidase: amn (SAMEA4384070_3190); pyrimidine/purine-5'-nucleotide nucleosidase: ygdH (SAMEA4384070_3919).
- Adenine => Hypoxanthine. Adenine + H2O <=> Hypoxanthine + Ammonia (R01244, EC 3.5.4.2). Catalysed by adenine deaminase: ade2 (SAMEA4384070_1142).
- Hypoxanthine => IMP. IMP + Diphosphate <=> Hypoxanthine + 5-Phospho-alpha-D-ribose 1-diphosphate (R01132, EC 2.4.2.8). Catalysed by hypoxanthine phosphoribosyltransferase: hpt (SAMEA4384070_4118).
- Adenine <=> Deoxyadenosine. Deoxyadenosine + Orthophosphate <=> Adenine + 2-Deoxy-D-ribose 1-phosphate (R02557, EC 2.4.2.1). Catalysed by purine-nucleoside phosphorylase: deoD.
- dAMP <=> dADP. ATP + dAMP <=> ADP + dADP (R01547, EC 2.7.4.3). Catalysed by adenylate kinase: adk.
- dAMP <=> Deoxyadenosine. dAMP + H2O <=> Deoxyadenosine + Orthophosphate (R02088, EC 3.1.3.5, 3.1.3.89). Catalysed by 5'-nucleotidase: nagD; 5'/3'-nucleotidase: surE; 5'-deoxynucleotidase: yfbR (SAMEA4384070_3427); 5'-nucleotidase / UDP-sugar diphosphatase: ushA.
- Deoxyadenosine => Deoxyinosine. Deoxyadenosine + H2O <=> Deoxyinosine + Ammonia (R02556, EC 3.5.4.4). Catalysed by adenosine deaminase: SAMEA4384070_2320.
- Deoxyinosine <=> Hypoxanthine. Deoxyinosine + Orthophosphate <=> Hypoxanthine + 2-Deoxy-D-ribose 1-phosphate (R02748, EC 2.4.2.1). Catalysed by purine-nucleoside phosphorylase: deoD.
- AMP <=> Adenine. AMP + Diphosphate <=> Adenine + 5-Phospho-alpha-D-ribose 1-diphosphate (R00190, EC 2.4.2.7). Catalysed by adenine phosphoribosyltransferase: apt.
- Inosine <=> IMP. ATP + Inosine <=> ADP + IMP (R01131, EC 2.7.1.73). Catalysed by inosine kinase: gsk (SAMEA4384070_1171).
- Inosine => Hypoxanthine. Inosine + H2O <=> Hypoxanthine + D-Ribose (R01770, EC 3.2.2.2). Catalysed by inosine/uridine nucleosidase: rihB (SAMEA4384070_4366).
- Adenosine <=> Adenine. Adenosine + Orthophosphate <=> Adenine + alpha-D-Ribose 1-phosphate (R01561, EC 2.4.2.1). Catalysed by purine-nucleoside phosphorylase: deoD; purine-nucleoside/S-methyl-5'-thioadenosine phosphorylase / adenosine deaminase: yfiH_1; purine/pyrimidine-nucleoside phosphorylase: SAMEA4384070_1061.
- Xanthine => Xanthosine 5'-phosphate. Xanthosine 5'-phosphate + Diphosphate <=> Xanthine + 5-Phospho-alpha-D-ribose 1-diphosphate (R02142, EC 2.4.2.22, 2.4.2.8). Catalysed by hypoxanthine phosphoribosyltransferase: hpt; xanthine phosphoribosyltransferase: gpt (SAMEA4384070_0994).
- Xanthosine 5'-phosphate => Xanthosine. Xanthosine 5'-phosphate + H2O <=> Xanthosine + Orthophosphate (R02719, EC 3.1.3.5). Catalysed by 5'-nucleotidase: nagD; 5'/3'-nucleotidase: surE; 5'-nucleotidase / UDP-sugar diphosphatase: ushA.
- Xanthosine <=> Xanthine. Xanthosine + Orthophosphate <=> Xanthine + alpha-D-Ribose 1-phosphate (R02297, EC 2.4.2.1). Catalysed by purine-nucleoside phosphorylase: deoD; purine/pyrimidine-nucleoside phosphorylase: SAMEA4384070_1061.
- (S)-Allantoin <=> (R)(-)-Allantoin (R03925, EC 5.1.99.3). Catalysed by allantoin racemase: SAMEA4384070_0948.
- Allantoate => (S)-Ureidoglycine. Allantoate + H2O <=> (S)-Ureidoglycine + Ammonia + CO2 (R02423, EC 3.5.3.9). Catalysed by allantoate deiminase: hyuC (SAMEA4384070_0967).
- Oxalureate => Oxamate + Carbamoyl phosphate. Carbamoyl phosphate + Oxamate <=> Orthophosphate + Oxalureate (R02937, EC 2.1.3.5). Catalysed by oxamate carbamoyltransferase: gatA_1 (SAMEA4384070_0958).
- Oxamate => Oxalate + Ammonia. Oxamate + H2O <=> Oxalate + Ammonia (R11617, EC 3.5.1.126). Catalysed by oxamate amidohydrolase: ywrD (SAMEA4384070_0960).
- (S)-Ureidoglycine => Glycine + Oxalureate. (S)-Ureidoglycine + Glyoxylate <=> Glycine + Oxalureate (R10908, EC 2.6.1.112). Catalysed by (S)-ureidoglycine---glyoxylate transaminase: pucG (SAMEA4384070_0966).
- P1,P4-Bis(5'-adenosyl)tetraphosphate => ADP. P1,P4-Bis(5'-adenosyl)tetraphosphate + H2O <=> 2 ADP (R00125, EC 3.6.1.41). Catalysed by bis(5'-nucleosyl)-tetraphosphatase (symmetrical): apaH (SAMEA4384070_0744).
- ATP => AMP. ATP + H2O <=> AMP + Diphosphate (R00087, EC 3.6.1.9). Catalysed by nucleoside triphosphate diphosphatase: mazG (SAMEA4384070_0825).
- ATP => 3',5'-Cyclic AMP. ATP <=> 3',5'-Cyclic AMP + Diphosphate (R00089, EC 4.6.1.1). Catalysed by adenylate cyclase, class 1: SAMEA4384070_0148.
- 3',5'-Cyclic AMP => AMP. 3',5'-Cyclic AMP + H2O <=> AMP (R00191, EC 3.1.4.17, 3.1.4.53). Catalysed by 3',5'-cyclic-nucleotide phosphodiesterase: SAMEA4384070_1303; 3',5'-cyclic-AMP phosphodiesterase: cpdA_1 (SAMEA4384070_4235), cpdA_2 (SAMEA4384070_4236).
- ATP => dATP. ATP + Formate <=> dATP + CO2 + H2O (R11634, EC 1.1.98.6). Catalysed by ribonucleoside-triphosphate reductase (formate): nrdD (SAMEA4384070_0552).
- GMP => IMP. IMP + Ammonia + NADP+ <=> GMP + NADPH + H+ (R01134, EC 1.7.1.7). Catalysed by GMP reductase: guaC (SAMEA4384070_0799).
- GMP <=> Guanosine. ATP + Guanosine <=> ADP + GMP (R01228, EC 2.7.1.73). Catalysed by inosine kinase: gsk.
- Guanine => GMP. GMP + Diphosphate <=> Guanine + 5-Phospho-alpha-D-ribose 1-diphosphate (R01229, EC 2.4.2.22, 2.4.2.8). Catalysed by hypoxanthine phosphoribosyltransferase: hpt; xanthine phosphoribosyltransferase: gpt.
- dGTP => dGMP. dGTP + H2O <=> dGMP + Diphosphate (R01855, EC 3.6.1.-). Catalysed by XTP/dITP diphosphohydrolase: rdgB (SAMEA4384070_4151).
- dGMP <=> Deoxyguanosine. dGMP + H2O <=> Deoxyguanosine + Orthophosphate (R01968, EC 3.1.3.5, 3.1.3.89). Catalysed by 5'-nucleotidase: nagD; 5'/3'-nucleotidase: surE; 5'-deoxynucleotidase: yfbR; 5'-nucleotidase / UDP-sugar diphosphatase: ushA.
- dGMP <=> dGDP. ATP + dGMP <=> ADP + dGDP (R02090, EC 2.7.4.8). Catalysed by guanylate kinase: gmk.
- N6-Succino-2-amino-2'-deoxyadenylate => dZMP. N6-Succino-2-amino-2'-deoxyadenylate <=> dZMP + Fumarate (R12851, EC 4.3.2.2). Catalysed by adenylosuccinate lyase: purB.
- dZMP => dZDP. dZMP + ATP <=> dZDP + ADP (R12852, EC 2.7.4.8). Catalysed by guanylate kinase: gmk.
- dZDP => dZTP. dZDP + ATP <=> dZTP + ADP (R12853, EC 2.7.4.6). Catalysed by nucleoside-diphosphate kinase: ndk.
- Deoxyguanosine <=> Guanine. Deoxyguanosine + Orthophosphate <=> Guanine + 2-Deoxy-D-ribose 1-phosphate (R01969, EC 2.4.2.1). Catalysed by purine-nucleoside phosphorylase: deoD.
- dGTP => Deoxyguanosine. dGTP + H2O <=> Deoxyguanosine + Triphosphate (R01856, EC 3.1.5.1). Catalysed by dGTPase: dgt (SAMEA4384070_0812).
- GTP => GMP. GTP + H2O <=> GMP + Diphosphate (R00426, EC 3.6.1.9). Catalysed by nucleoside triphosphate diphosphatase: mazG.
- GTP => Guanosine 3'-diphosphate 5'-triphosphate. ATP + GTP <=> AMP + Guanosine 3'-diphosphate 5'-triphosphate (R00429, EC 2.7.6.5). Catalysed by GTP pyrophosphokinase: relA (SAMEA4384070_0824); GTP diphosphokinase / guanosine-3',5'-bis(diphosphate) 3'-diphosphatase: spoT_2 (SAMEA4384070_4787).
- Guanosine 3'-diphosphate 5'-triphosphate <=> Guanosine 3',5'-bis(diphosphate). Guanosine 3'-diphosphate 5'-triphosphate + H2O <=> Guanosine 3',5'-bis(diphosphate) + Orthophosphate (R03409, EC 3.6.1.11, 3.6.1.40). Catalysed by exopolyphosphatase / guanosine-5'-triphosphate,3'-diphosphate pyrophosphatase: gppA (SAMEA4384070_0122), ppx (SAMEA4384070_3662).
- Guanosine 3',5'-bis(diphosphate) <=> GDP. Guanosine 3',5'-bis(diphosphate) + H2O <=> GDP + Diphosphate (R00336, EC 3.1.7.2). Catalysed by GTP diphosphokinase / guanosine-3',5'-bis(diphosphate) 3'-diphosphatase: spoT_2.
- GTP => 3',5'-Cyclic GMP. GTP <=> 3',5'-Cyclic GMP + Diphosphate (R00434, EC 4.6.1.1). Catalysed by adenylate cyclase, class 1: SAMEA4384070_0148.
- 3',5'-Cyclic GMP => GMP. 3',5'-Cyclic GMP + H2O <=> GMP (R01234, EC 3.1.4.17). Catalysed by 3',5'-cyclic-nucleotide phosphodiesterase: SAMEA4384070_1303.
- GTP => dGTP. GTP + Formate <=> dGTP + CO2 + H2O (R11633, EC 1.1.98.6). Catalysed by ribonucleoside-triphosphate reductase (formate): nrdD.
- ITP => IDP. ITP + H2O <=> IDP + Orthophosphate (R00719, EC 3.6.1.73). Catalysed by inosine/xanthosine triphosphatase: yjjX (SAMEA4384070_0705).
- IDP <=> ITP. ATP + IDP <=> ADP + ITP (R00722, EC 2.7.4.6). Catalysed by nucleoside-diphosphate kinase: ndk.
- ITP => IMP. ITP + H2O <=> IMP + Diphosphate (R00720, EC 3.6.1.66). Catalysed by XTP/dITP diphosphohydrolase: rdgB; nucleoside triphosphate diphosphatase: mazG.
- ADP-ribose => D-Ribose 5-phosphate. ADP-ribose + H2O <=> AMP + D-Ribose 5-phosphate (R01054, EC 3.6.1.13, 3.6.1.-). Catalysed by ADP-ribose diphosphatase: nudF (SAMEA4384070_4238); ADP compounds hydrolase: nudE (SAMEA4384070_4571).
- alpha-D-Ribose 1-phosphate <=> D-Ribose 5-phosphate (R01057, EC 5.4.2.2, 5.4.2.7). Catalysed by phosphoglucomutase: pgm (SAMEA4384070_1293); phosphopentomutase: deoB (SAMEA4384070_0691).
- XTP => Xanthosine 5'-phosphate. XTP + H2O <=> Xanthosine 5'-phosphate + Diphosphate (R02720, EC 3.6.1.66). Catalysed by XTP/dITP diphosphohydrolase: rdgB.
- dIDP <=> dITP. ATP + dIDP <=> ADP + dITP (R03530, EC 2.7.4.6). Catalysed by nucleoside-diphosphate kinase: ndk.
- dITP => 2'-Deoxyinosine 5'-phosphate. dITP + H2O <=> 2'-Deoxyinosine 5'-phosphate + Diphosphate (R03531, EC 3.6.1.66). Catalysed by XTP/dITP diphosphohydrolase: rdgB.
- 2',3'-Cyclic AMP => 3'-AMP. 2',3'-Cyclic AMP + H2O <=> 3'-AMP (R03537, EC 3.1.4.16). Catalysed by 2',3'-cyclic-nucleotide 2'-phosphodiesterase / 3'-nucleotidase: cpdB (SAMEA4384070_0472), yfkN (SAMEA4384070_1321).
- 3'-AMP => Adenosine. 3'-AMP + H2O <=> Adenosine + Orthophosphate (R01562, EC 3.1.3.6). Catalysed by 2',3'-cyclic-nucleotide 2'-phosphodiesterase / 3'-nucleotidase: cpdB, yfkN; 5'/3'-nucleotidase: surE.
- 2',3'-Cyclic GMP => Guanosine 3'-phosphate. 2',3'-Cyclic GMP + H2O <=> Guanosine 3'-phosphate (R05135, EC 3.1.4.16). Catalysed by 2',3'-cyclic-nucleotide 2'-phosphodiesterase / 3'-nucleotidase: cpdB, yfkN.
- Guanosine 3'-phosphate => Guanosine. Guanosine 3'-phosphate + H2O <=> Guanosine + Orthophosphate (R02148, EC 3.1.3.6). Catalysed by 2',3'-cyclic-nucleotide 2'-phosphodiesterase / 3'-nucleotidase: cpdB, yfkN; 5'/3'-nucleotidase: surE.
- Sulfate => Adenylyl sulfate. ATP + Sulfate <=> Diphosphate + Adenylyl sulfate (R00529, EC 2.7.7.4). Catalysed by sulfate adenylyltransferase subunit 1: cysN (SAMEA4384070_0847); sulfate adenylyltransferase subunit 2: cysD (SAMEA4384070_0846).
- Adenylyl sulfate => 3'-Phosphoadenylyl sulfate. ATP + Adenylyl sulfate <=> ADP + 3'-Phosphoadenylyl sulfate (R00509, EC 2.7.1.25). Catalysed by adenylylsulfate kinase: cysC (SAMEA4384070_0848).

Compounds on the reference map, across all species
ATP; ADP; CO2; Ammonia; AMP; GDP; Glycine; DNA; GTP; RNA; Glyoxylate; 3'-Phosphoadenylyl sulfate; Adenosine 3',5'-bisphosphate; Sulfate; L-Glutamine; ITP; Urea; IDP; D-Ribose 5-phosphate; 5-Phospho-alpha-D-ribose 1-diphosphate; IMP; dATP; GMP; Adenine; Carbamoyl phosphate; dADP; Oxalate; Adenosine; Adenylyl sulfate; Guanine; Hypoxanthine; dGTP; HCO3-; Inosine; ADP-ribose; Deoxyguanosine; dAMP; dGDP; dGMP; Urate; Xanthine; Guanosine; Allantoate; Deoxyadenosine; 3',5'-Cyclic AMP; (S)-Ureidoglycolate; alpha-D-Ribose 1-phosphate; Xanthosine 5'-phosphate; XTP; Oxalureate; 3',5'-Cyclic GMP; Guanosine 3',5'-bis(diphosphate); P1,P4-Bis(5'-adenosyl)tetraphosphate; P1,P4-Bis(5'-guanosyl) tetraphosphate; dIDP; dITP; 3'-AMP; Oxamate; Xanthosine; (S)-Ureidoglycine; (R)(-)-Allantoin; (S)-Allantoin; 2',3'-Cyclic AMP; N-Formiminoglycine; 5-Phosphoribosylamine; Aminoimidazole ribotide; Adenosine tetraphosphate; Inosine 5'-tetraphosphate; N6-(1,2-Dicarboxyethyl)-AMP; 5'-Phosphoribosylglycinamide; 5-Amino-4-imidazolecarboxyamide; 5'-Phosphoribosyl-N-formylglycinamide; P1,P4-Bis(5'-xanthosyl) tetraphosphate; Guanosine 3'-diphosphate 5'-triphosphate; 2-(Formamido)-N1-(5'-phosphoribosyl)acetamidine; 1-(5'-Phosphoribosyl)-5-amino-4-imidazolecarboxamide; 1-(5'-Phosphoribosyl)-5-formamido-4-imidazolecarboxamide; 1-(5-Phospho-D-ribosyl)-5-amino-4-imidazolecarboxylate; 1-(5'-Phosphoribosyl)-5-amino-4-(N-succinocarboxamide)-imidazole; 5-Aminoimidazole; Deoxyinosine; Urate-3-ribonucleoside; 5-Ureido-4-imidazole carboxylate; 5-Amino-4-imidazole carboxylate; Acetyl adenylate; Guanosine 3'-phosphate; 2',3'-Cyclic GMP; Imidazolone; 2'-Deoxyinosine 5'-phosphate; P1,P3-Bis(5'-adenosyl) triphosphate; 5'-Benzoylphosphoadenosine; 5'-Butyrylphosphoinosine; 5-Hydroxyisourate; 5-Hydroxy-2-oxo-4-ureido-2,5-dihydro-1H-imidazole-5-carboxylate; 5-Carboxyamino-1-(5-phospho-D-ribosyl)imidazole; N6-Succino-2-amino-2'-deoxyadenylate; dZMP; dZDP; dZTP; 8-Hydroxyadenine; 2,8-Dihydroxyadenine

Modules complete in this genome
- De novo purine biosynthesis, PRPP + glutamine => IMP (M00048)
- Adenine ribonucleotide biosynthesis, IMP => ADP,ATP (M00049)
- Guanine ribonucleotide biosynthesis, IMP => GDP,GTP (M00050)
- Deoxyribonucleotide biosynthesis, ADP/GDP/CDP/UDP => dATP/dGTP/dCTP/dUTP (M00053)
- PRPP biosynthesis, ribose-5P => PRPP (M00005)
- Guanine ribonucleotide degradation, GMP => Urate (M00959)
- Adenine ribonucleotide degradation, AMP => Urate (M00958)

Related pathways
- Pentose phosphate pathway; Arginine biosynthesis; Alanine, aspartate and glutamate metabolism; Glycine, serine and threonine metabolism; Histidine metabolism; Glyoxylate and dicarboxylate metabolism; Thiamine metabolism; Riboflavin metabolism; Folate biosynthesis
